Organism: Ophiocordyceps polyrhachis-furcata BCC 54312. Proteins placed by automatic annotation (unreviewed entries).

Other members. Genes: L249_1585 (A0A367KZD4), L249_5736 (A0A367KZS1), L249_7842 (A0A367L0U9), L249_4716 (A0A367L2J5), L249_4172 (A0A367L5V4), L249_8545 (A0A367L6M1), L249_5340 (A0A367L962), L249_7130 (A0A367LAB3), L249_0215 (A0A367LD68), L249_0195 (A0A367LF75), L249_5608 (A0A367LGL6), L249_8087 (A0A367LH73), L249_7997 (A0A367LIB7), L249_6119 (A0A367LIQ0), L249_2945 (A0A367LQY2), L249_2985 (A0A367LR60)

Pathway: glycosylphosphatidylinositol-anchor biosynthesis (glycolipid biosynthesis) in Ophiocordyceps polyrhachis-furcata BCC 54312.
